A KEGG organism pathway
Organism: Ornithorhynchus anatinus (platypus) (Eukaryotes > Animals > Mammals > Monotremata)
Projected from a reference pathway through KEGG orthologs, so not all of it need apply to this organism.

Interactions and regulation (reference wiring, genes placed by orthology)
- Key: -> activation, -| inhibition, => induced expression, =| repressed expression, --- binding, -+- dissociation, ..> indirect effect, -/- lost interaction, ... state change.
- LAMC3 group (LAMC3, LAMA2, LAMA1, LAMA3, LAMA5, LAMA4, LAMB1, LAMB2, LAMB3, LAMC1, LAMC2, 103170249 [LAMB2]) -> the complex of ITGB1 + ITGA3
- VCAM1 -> the complex of ITGA9 + ITGB1
- FN1/100078040 [FN1] -> the complex of ITGB1 + ITGA5
- FN1/100078040 [FN1] -> the complex of ITGAV + ITGB1
- COL5A1 group (COL5A1, COL27A1, COL24A1, COL1A1, COL3A1, COL2A1, COL1A2, COL4A4, COL4A5, COL4A6, COL4A1, COL4A2, COL4A3, COL6A3, COL6A2, COL6A6, COL6A1, COL9A3, COL9A2, COL9A1, 100083893 [COL6A], 100083924 [COL6A]) -> the complex of ITGB1 + ITGA1
- LAMC3 group -> the complex of ITGB1 + ITGA1
- COL5A1 group -> the complex of ITGA2 + ITGB1
- LAMC3 group -> the complex of ITGA2 + ITGB1
- CHAD -> the complex of ITGA2 + ITGB1
- RELN -> the complex of ITGB1 + ITGA3
- THBS2 group (THBS2, THBS4, COMP, THBS3, THBS1) -> the complex of ITGB1 + ITGA3
- LAMC3 group -> the complex of ITGB1 + ITGA6
- SPP1 -> the complex of ITGA9 + ITGB1
- TNC group (TNC, TNN, TNR, TNXB, 100084768 [TN]) -> the complex of ITGA9 + ITGB1
- VCAM1 -> the complex of ITGB1 + ITGA4
- MADCAM1 -> the complex of ITGB1 + ITGA4
- CDH1 -> the complex of ITGAE + ITGB7
- ICAM3 -> the complex of ITGAL + ITGB2
- 100074341 [C3]/100074389 [C3] -> the complex of ITGAM + ITGB2
- FGB/FGG/100081457 [FGA] -> the complex of ITGAM + ITGB2
- FN1/100078040 [FN1] -> the complex of ITGA8 + ITGB1
- VTN -> the complex of ITGA8 + ITGB1
- TNC group -> the complex of ITGA8 + ITGB1
- FBN1 -> the complex of ITGB1 + ITGA5
- DSPP -> the complex of ITGB1 + ITGA5
- SPP1 -> the complex of ITGB1 + ITGA5
- THBS2 group -> the complex of ITGB1 + ITGA5
- SPP1 -> the complex of ITGAV + ITGB1
- VTN -> the complex of ITGAV + ITGB1
- VTN -> the complex of ITGAV + ITGB3
- FN1/100078040 [FN1] -> the complex of ITGAV + ITGB3
- VWF -> the complex of ITGAV + ITGB3
- SPP1 -> the complex of ITGAV + ITGB3
- COL5A1 group -> the complex of ITGA10 + ITGB1
- COL5A1 group -> the complex of ITGA11 + ITGB1
- LAMC3 group -> the complex of ITGB1 + ITGA7
- LAMC3 group -> the complex of ITGA6 + ITGB4
- FN1/100078040 [FN1] -> the complex of ITGA4 + ITGB7
- FN1/100078040 [FN1] -> the complex of ITGB1 + ITGA4
- SPP1 -> the complex of ITGB1 + ITGA4
- THBS2 group -> the complex of ITGB1 + ITGA4
- MADCAM1 -> the complex of ITGA4 + ITGB7
- VCAM1 -> the complex of ITGA4 + ITGB7
- 100074341 [C3]/100074389 [C3] -> the complex of 100084666 [ITGAX] + ITGB2
- FGB/FGG/100081457 [FGA] -> the complex of 100084666 [ITGAX] + ITGB2
- ICAM3 -> ITGB2
- VCAM1 -> ITGB2
- FGB/FGG/100081457 [FGA] -> ITGB2
- the complex of NPNT + FREM2/FREM1 + FRAS1 -> the complex of ITGA8 + ITGB1
- FN1/100078040 [FN1] -> the complex of ITGA2B + ITGB3
- VWF -> the complex of ITGA2B + ITGB3
- THBS2 group -> the complex of ITGA2B + ITGB3
- FGB/FGG/100081457 [FGA] -> the complex of ITGA2B + ITGB3
- THBS2 group -> the complex of ITGAV + ITGB3
- VTN -> the complex of ITGAV + ITGB5
- IBSP -> the complex of ITGAV + ITGB5
- SPP1 -> the complex of ITGAV + ITGB5
- DMP1 -> the complex of ITGAV + ITGB3
- FGB/FGG/100081457 [FGA] -> the complex of ITGAV + ITGB3
- TGFB1 -> the complex of ITGAV + ITGB5
- SPP1 -> the complex of ITGA4 + ITGB7
- FN1/100078040 [FN1] -> ITGB2
- VTN -> the complex of ITGA2B + ITGB3
- FN1/100078040 [FN1] -> the complex of ITGB6 + ITGAV
- TNC group -> the complex of ITGB6 + ITGAV
- FN1/100078040 [FN1] -> the complex of ITGB8/100083540 [ITGB8] + ITGAV
- DSPP -> the complex of ITGB6 + ITGAV
- TGFB1 -> the complex of ITGB6 + ITGAV
- TGFB1 -> the complex of ITGB8/100083540 [ITGB8] + ITGAV
- CHAD group (LAMC3, CHAD, COL5A1, COL27A1, COL24A1, COL1A1, COL3A1, COL2A1, COL1A2, COL4A4, COL4A5, COL4A6, COL4A1, COL4A2, COL4A3, COL6A3, COL6A2, COL6A6, COL6A1, COL9A3, COL9A2, COL9A1, THBS2, THBS4, COMP, THBS3, FREM2, FREM1, DMP1, DSPP, FBN1, FGB, FGG, FN1, NPNT, LAMA2, LAMA1, TNC, TNN, TNR, TNXB, IBSP, ICAM3, LAMA3, LAMA5, LAMA4, LAMB1, LAMB2, LAMB3, LAMC1, LAMC2, RELN, SPP1, TGFB1, THBS1, VCAM1, VTN, VWF, FRAS1, MADCAM1, CDH1, 100083893 [COL6A], 100083924 [COL6A], 100081457 [FGA], 100078040 [FN1], 100084768 [TN], 103170249 [LAMB2], 100074341 [C3], 100074389 [C3]) -> the complex of ITGB1 group (ITGB1, ITGB2, ITGB3, ITGB4, ITGB5, ITGB6, ITGB7, ITGB8, 100083540 [ITGB8]) + ITGA11 group (ITGA11, ITGA6, ITGA1, ITGA2, ITGA2B, ITGA3, ITGA4, ITGA5, ITGA7, ITGA9, ITGAE, ITGAL, ITGAM, ITGAV, ITGA10, ITGA8, 100084666 [ITGAX])
- the complex of ITGB1 group + ITGA11 group -> FLNA/FLNC/FLNB; TLN2/TLN1; VCL; PXN; ACTN2/ACTN1/ACTN4; FERMT2/FERMT1/FERMT3; the complex of PARVB group (PARVB, PARVA, PARVG, 100080913 [PARV]) + LIMS1/LIMS2 + ILK; PTK2; SRC
- PXN -> ACTB group (ACTB, ACTG1, ACTL8, 100076341 [ACTB_G1], 100076703 [ACTB_G1], 100092493 [ACTB_G1])
- VCL -> ACTB group
- TLN2/TLN1 -> ACTB group
- FLNA/FLNC/FLNB -> ACTB group
- the complex of PARVB group + LIMS1/LIMS2 + ILK -> ACTB group; ARHGEF6
- ARHGEF6 -> RAC1/RAC2/RAC3; CDC42
- CDC42 -> ACTB group (indirect effect)
- RAC1/RAC2/RAC3 -> ACTB group (indirect effect)
- ACTN2/ACTN1/ACTN4 -> ACTB group
- SRC -> PIK3R2 group (PIK3R2, PIK3R3, PIK3R5, PIK3R1, PIK3CA, PIK3CD, PIK3CG, PIK3CB, 100084726 [PIK3R1_2_3])
- PIK3R2 group -> AKT1/AKT3/AKT2 (indirect effect)
- AKT1/AKT3/AKT2 -> MTOR (phosphorylation)
- PTK2 -> PIK3R2 group
- ILK -| GSK3B (phosphorylation)
- ILK -> AKT1/AKT3/AKT2 (phosphorylation)
- GSK3B -| CTNNB1 (phosphorylation)
- CTNNB1 -> CCND1/CCND2/CCND3 (indirect effect)
- EGF group (EGF, VEGFD, VEGFC, HGF, IGF1, PDGFA, PDGFB, PGF, PDGFD, PDGFC, VEGFA, 100087477 [VEGFC_D]) -> EGFR group (EGFR, ERBB2, FLT1, FLT4, IGF1R, KDR, MET, PDGFRA, PDGFRB, 100090796 [FLT1])
- EGFR group --- NCK2
- NCK2 --- LIMS1/LIMS2

Genes
- PIK3CA (100073788): phosphatidylinositol-4 [K00922; EC 2.7.1.153]
- PIK3CD (100074273): phosphatidylinositol 4,5-bisphosphate 3-kinase catalytic subunit delta isoform isoform X1 [K00922; EC 2.7.1.153]
- PIK3CG (100078046): phosphatidylinositol-4 [K00922; EC 2.7.1.153]
- PIK3CB (100086270): phosphatidylinositol-4,5-bisphosphate 3-kinase, catalytic subunit beta [K00922; EC 2.7.1.153]
- CTNNB1 (100080628): catenin beta-1-like [K02105]
- PIK3R2 (100080187): phosphoinositide-3-kinase, regulatory subunit 2 (beta) [K02649]
- PIK3R3 (100082075): phosphatidylinositol 3-kinase regulatory subunit gamma-like [K02649]
- PIK3R5 (100084050): phosphoinositide 3-kinase regulatory subunit 5-like [K02649]
- 100084726: phosphatidylinositol 3-kinase regulatory subunit alpha-like [K02649]
- PIK3R1 (103167126): phosphatidylinositol 3-kinase regulatory subunit alpha [K02649]
- GSK3B (100092089): glycogen synthase kinase-3 beta-like [K03083; EC 2.7.11.26]
- VWF (103166232): von Willebrand factor isoform X1 [K03900]
- 100081457: fibrinogen alpha chain-like [K03903]
- FGB (100081434): fibrinogen beta chain-like [K03904]
- FGG (100081488): fibrinogen gamma chain [K03905]
- 100074341: complement C3-like [K03990]
- 100074389: LOW QUALITY PROTEIN: complement C3-like [K03990]
- EGF (100074960): pro-epidermal growth factor isoform X1 [K04357]
- PDGFA (100081033): platelet-derived growth factor subunit A-like [K04359]
- PDGFB (100085757): platelet-derived growth factor subunit B-like [K04359, K17386]
- EGFR (100075894): epidermal growth factor receptor [K04361; EC 2.7.10.1]
- PDGFRA (100084432): platelet-derived growth factor receptor, alpha polypeptide [K04363; EC 2.7.10.1]
- RAC1 (100076220): ras-related C3 botulinum toxin substrate 1-like [K04392]
- CDC42 (100086186): cell division control protein 42 homolog [K04393]
- FLNA (100077046): filamin A, alpha [K04437]
- FLNC (100078338): filamin-C-like [K04437]
- FLNB (100084462): filamin B, beta [K04437, K27392]
- AKT1 (100081473): RAC-alpha serine/threonine-protein kinase-like [K04456; EC 2.7.11.1]
- AKT3 (100083320): RAC-gamma serine/threonine-protein kinase-like [K04456; EC 2.7.11.1]
- AKT2 (100090267): RAC-beta serine/threonine-protein kinase isoform X2 [K04456; EC 2.7.11.1]
- CCND1 (100075081): G1/S-specific cyclin-D1-like [K04503]
- THBS2 (100082089): thrombospondin-2-like [K04659]
- THBS4 (100087962): LOW QUALITY PROTEIN: thrombospondin-4 [K04659]
- COMP (100092744): cartilage oligomeric matrix protein [K04659]
- THBS3 (107546926): thrombospondin-3 [K04659]
- ERBB2 (100091139): receptor tyrosine-protein kinase erbB-2 [K05083; EC 2.7.10.1]
- IGF1R (100077556): insulin-like growth factor 1 receptor-like [K05087; EC 2.7.10.1]
- PDGFRB (100079459): platelet-derived growth factor receptor, beta polypeptide [K05089; EC 2.7.10.1]
- FLT1 (100090501): fms-related tyrosine kinase 1 (vascular endothelial growth factor/vascular permeability factor receptor) [K05096; EC 2.7.10.1]
- 100090796: vascular endothelial growth factor receptor kdr-like [K05096; EC 2.7.10.1]
- FLT4 (100087557): vascular endothelial growth factor receptor 3-like [K05097; EC 2.7.10.1]
- KDR (100075389): kinase insert domain receptor (a type III receptor tyrosine kinase) [K05098; EC 2.7.10.1]
- MET (100079345): met proto-oncogene (hepatocyte growth factor receptor) [K05099; EC 2.7.10.1]
- VEGFA (100077009): vascular endothelial growth factor A-like [K05448]
- VEGFD (100082290): vascular endothelial growth factor D-like [K05449]
- VEGFC (100084886): vascular endothelial growth factor C [K05449]
- 100087477: vascular endothelial growth factor C-like [K05449]
- PDGFD (100078558): platelet-derived growth factor D-like [K05450]
- PDGFC (100079757): platelet-derived growth factor C-like [K05450]
- IGF1 (100075905): insulin-like growth factor I-like [K05459]
- HGF (100074892): hepatocyte growth factor-like [K05460]
- LAMC1 (100085738): laminin, gamma 1 (formerly LAMB2) [K05635]
- LAMB1 (100078794): laminin subunit beta-1 [K05636]
- LAMA2 (100078011): laminin, alpha 2 [K05637]
- LAMA1 (100079917): laminin, alpha 1 [K05637]
- CDH1 (100079609): cadherin-1-like [K05689]
- 100076341: actin [K05692]
- 100076703: actin-1-like [K05692]
- ACTB (100078865): actin [K05692]
- ACTG1 (100085078): actin [K05692]
- ACTL8 (100085356): actin [K05692]
- 100092493: actin [K05692]
- ACTN2 (100082143): alpha-actinin-2-like [K05699]
- ACTN1 (100089387): alpha-actinin-1-like [K05699]
- ACTN4 (103165750): alpha-actinin-4 isoform X1 [K05699]
- VCL (100075715): vinculin [K05700]
- SRC (107547224): proto-oncogene tyrosine-protein kinase Src isoform X1 [K05704; EC 2.7.10.2]
- 100078040: fibronectin-like [K05717]
- FN1 (100078116): fibronectin isoform X5 [K05717]
- ITGAL (100090742): integrin alpha-L isoform X1 [K05718]
- ITGB1 (100073959): integrin beta-1-like [K05719]
- PTK2 (100076789): PTK2 protein tyrosine kinase 2 [K05725; EC 2.7.10.2]
- ARHGEF6 (100083576): Rac/Cdc42 guanine nucleotide exchange factor (GEF) 6 [K05729]
- PXN (100092267): paxillin-like [K05760]
- COL5A1 (100074710): collagen, type V, alpha 1 [K06236]
- COL27A1 (100078516): collagen alpha-1(XXVII) chain-like [K06236]
- COL24A1 (100078909): collagen, type XXIV, alpha 1 [K06236]
- COL1A1 (100079519): collagen alpha-1(I) chain [K06236]
- COL3A1 (100080810): collagen, type III, alpha 1 [K06236]
- COL2A1 (100091569): collagen alpha-1(II) chain-like [K06236, K19719]
- COL1A2 (100681278): collagen alpha-2(I) chain-like [K06236]
- COL4A4 (100073948): collagen, type IV, alpha 4 [K06237]
- COL4A5 (100078067): uncharacterized LOC100078067 [K06237]
- COL4A6 (100078102): collagen alpha-6(IV) chain [K06237]
- COL4A1 (100084401): collagen alpha-1(IV) chain-like [K06237]
- COL4A2 (100084415): collagen alpha-2(IV) chain-like [K06237]
- COL4A3 (103170730): collagen alpha-3(IV) chain isoform X1 [K06237]
- COL6A3 (100076164): collagen, type VI, alpha 3 [K06238]
- COL6A2 (100083653): collagen, type VI, alpha 2 [K06238]
- COL6A6 (100083849): collagen, type VI, alpha 6 [K06238]
- 100083893: collagen alpha-6(VI) chain isoform X1 [K06238]
- 100083924: collagen alpha-4(VI) chain-like [K06238]
- COL6A1 (100093454): collagen alpha-1(VI) chain-like [K06238]
- LAMA3 (100074317): laminin, alpha 3 [K06240]
- LAMA5 (100074506): laminin subunit alpha-5 [K06240]
- LAMA4 (100074197): laminin subunit alpha-4-like [K06241]
- LAMB2 (100075055): laminin, gamma 1 (formerly LAMB2) [K06243]
- 103170249: laminin, beta 2 [K06243]
- LAMB3 (100079022): laminin subunit beta-3 [K06244]
- LAMC2 (100085748): laminin, gamma 2 [K06246]
- LAMC3 (100075439): laminin, gamma 3 [K06247]
- CHAD (107546986): chondroadherin [K06248]
- RELN (100076682): reelin [K06249; EC 3.4.21.-]
- SPP1 (100085686): osteopontin-like [K06250]
- VTN (100086729): vitronectin-like [K06251]
- TNC (100076692): tenascin-like [K06252]
- 100084768: tenascin-X-like [K06252]
- TNN (100084954): tenascin-N-like [K06252]
- TNR (100084981): tenascin R [K06252]
- TNXB (100089817): LOW QUALITY PROTEIN: tenascin-X [K06252]
- IBSP (100085666): bone sialoprotein 2-like [K06253]
- TLN2 (100080260): talin-2-like [K06271]
- TLN1 (100093518): LOW QUALITY PROTEIN: talin-1 [K06271]
- ILK (114807332): integrin-linked protein kinase [K06272; EC 2.7.11.1]
- 100080913: alpha-parvin-like [K06275]
- PARVB (100090193): beta-parvin-like [K06275]
- PARVA (100681591): alpha-parvin [K06275]
- PARVG (103168219): gamma-parvin [K06275]
- ITGAM (100085462): integrin, alpha M (complement component 3 receptor 3 subunit) [K06461]
- 100084666: integrin alpha-D-like [K06462]
- ITGB2 (100092394): integrin beta-2 [K06464]
- ITGA2B (114815046): integrin alpha-IIb isoform X1 [K06476]
- ITGA1 (100085556): integrin alpha-1 [K06480]
- ITGA2 (100076348): integrin alpha-2 [K06481]
- ITGA3 (100080433): integrin, alpha 3 (antigen CD49C, alpha 3 subunit of VLA-3 receptor) [K06482]
- ITGA4 (100085588): integrin, alpha 4 (antigen CD49D, alpha 4 subunit of VLA-4 receptor) [K06483]
- ITGA5 (100090507): integrin alpha-5 [K06484]
- ITGA6 (100084141): integrin, alpha 6 [K06485]
- ICAM3 (103165083): intercellular adhesion molecule 3 [K06486]
- ITGAV (100085661): integrin alpha-V-like [K06487]
- ITGB3 (100087119): integrin beta-3-like [K06493]
- ITGAE (100077899): integrin alpha-E-like [K06524]
- ITGB4 (100090852): integrin, beta 4 [K06525]
- VCAM1 (100091415): vascular cell adhesion protein 1-like [K06527]
- ITGA7 (100087799): integrin, alpha 7 [K06583]
- ITGA8 (100077343): integrin, alpha 8 [K06584]
- ITGA9 (100086578): integrin, alpha 9 [K06585]
- ITGA10 (100088855): LOW QUALITY PROTEIN: integrin alpha-10 [K06586]
- ITGA11 (100085786): integrin, alpha 11 [K06587]
- ITGB5 (100083529): integrin beta-5 isoform X1 [K06588]
- ITGB6 (100081941): integrin beta-6-like [K06589]
- ITGB7 (100087765): integrin beta-7 isoform X1 [K06590]
- 100083540: integrin beta-8-like [K06591]
- ITGB8 (100084596): integrin beta-8 isoform X1 [K06591]
- MADCAM1 (114806501): mucosal vascular addressin cell adhesion molecule 1 [K06779]
- NPNT (100080361): nephronectin [K06824]
- FBN1 (100078497): LOW QUALITY PROTEIN: fibrillin-1 [K06825]
- MTOR (100079751): mechanistic target of rapamycin (serine/threonine kinase) [K07203; EC 2.7.11.1]
- RAC2 (100092844): ras-related C3 botulinum toxin substrate 2-like [K07860]
- RAC3 (114808823): ras-related C3 botulinum toxin substrate 3 [K07861]
- COL9A3 (100074565): collagen alpha-3(IX) chain-like [K08131]
- COL9A2 (100075830): uncharacterized LOC100075830 [K08131]
- COL9A1 (100079705): collagen alpha-1(IX) chain-like [K08131]
- CCND2 (100088940): G1/S-specific cyclin-D2-like [K10151]
- CCND3 (100088334): G1/S-specific cyclin-D3 [K10152]
- TGFB1 (114812005): transforming growth factor beta-1 proprotein [K13375]
- THBS1 (100092988): thrombospondin 1 [K16857]
- PGF (100093060): placenta growth factor-like [K16859]
- FERMT1 (100083946): LOW QUALITY PROTEIN: fermitin family homolog 1 [K17082]
- FERMT2 (100078171): fermitin family homolog 2 isoform X1 [K17083]
- FERMT3 (103168072): fermitin family homolog 3 [K17084]
- NCK2 (100077602): cytoplasmic protein NCK2-like [K19862]
- DMP1 (100085657): dentin matrix acidic phosphoprotein 1 [K23328]
- LIMS1 (100075342): LIM and senescent cell antigen-like-containing domain protein 1 isoform X1 [K23354]
- LIMS2 (100080116): LIM and senescent cell antigen-like-containing domain protein 2 isoform X1 [K23354]
- FRAS1 (100075288): extracelluar matrix protein FRAS1 [K23379]
- FREM2 (100081675): FRAS1-related extracelluar matrix protein 1/2 [K23380]
- FREM1 (103166425): FRAS1-related extracelluar matrix protein 1/2 [K23380]
- DSPP (103165069): dentin sialophosphoprotein [K23573]

This pathway is Integrin signaling - Ornithorhynchus anatinus (platypus).
KEGG pathway oaa04518
